Amino Acid Metabolism in Vibrio coralliilyticus OCN014
Subsystem of EMBL GEMs Vibrio coralliilyticus OCN014, a genome-scale metabolic model of Vibrio coralliilyticus OCN014. It holds 3 reactions and 3 genes.
The model file names no subsystems; reactions are grouped by the subsystem or pathway that their identifiers have in BiGG, VMH, KEGG or MetaCyc, so a group may be only a fragment of its pathway.

1. L-alanine dehydrogenase (ALAD_L), EC 1.4.1.1
   L-Alanine + H2O + Nicotinamide adenine dinucleotide -> H+ + Nicotinamide adenine dinucleotide - reduced + Ammonium + Pyruvate  (cytosol)
   Genes: ald

2. Carboxyspermidine dehydrogenase (CSPMDDH), EC 1.5.1.43
   L-Aspartate 4-semialdehyde + H+ + Nicotinamide adenine dinucleotide phosphate - reduced + Putrescine -> H2O + Nicotinamide adenine dinucleotide phosphate + Carboxyspermidine  (cytosol)
   Genes: WP_006962502.1

3. Carboxynorspermidine decarboxylase (CSPMDDC), EC 4.1.1.96
   H+ + Carboxyspermidine -> CO2 + Spermidine  (cytosol)
   Genes: WP_038511091.1

Genes: ald, WP_038511091.1, WP_006962502.1